Organism: Bos taurus

Receptors in cell-cell communication lists:
AMFR: listed by ConnectomeDB2025; inferred from the human pair; PMID 12527360, 16563432

Ligand: GPI
Protein name: Glucose-6-phosphate isomerase